Chlorella Ohadii GEM (fayazsoleymani/c_ohadii_GEM): Fatty acid elongation
Organism: Chlorella ohadii
4 reactions and 10 genes.

1. very-long-chain-(3R)-3-hydroxyacyl-CoA:NADP+ oxidoreductase (R10826)
   Very-long-chain (3R)-3-hydroxyacyl-CoA + NADP+ => Very-long-chain 3-oxoacyl-CoA + H+ + NADPH  (endoplasmicReticulum)
   Genes: KAI7845568.1 or KAI7841591.1 or KAI7844061.1 or KAI7845572.1 or KAI7845748.1 or KAI7845749.1

2. very-long-chain acyl-CoA:malonyl-CoA C-acyltransferase (decarboxylating) (R10825)
   Very-long-chain 3-oxoacyl-CoA + CO2 + CoA => Very-long-chain acyl-CoA + malonyl-CoA  (endoplasmicReticulum)
   Genes: KAI7840225.1

3. very-long-chain acyl-CoA:NADP+ oxidoreductase (R10828)
   Very-long-chain acyl-CoA + NADP+ => Very-long-chain trans-2,3-dehydroacyl-CoA + H+ + NADPH  (endoplasmicReticulum)
   Genes: KAI7842525.1

4. very-long-chain (3R)-3-hydroxyacyl-CoA hydro-lyase (R10827)
   Very-long-chain trans-2,3-dehydroacyl-CoA + H2O => Very-long-chain (3R)-3-hydroxyacyl-CoA  (endoplasmicReticulum)
   Genes: KAI7840075.1 or KAI7842983.1